Propanoate metabolism - Fictibacillus phosphorivorans
KEGG pathway fpn00640
Organism: Fictibacillus phosphorivorans (Prokaryotes > Bacteria > Bacilli > Fictibacillus)
Genes are placed on KEGG's reference pathway by orthology. The organism may not use every step.
Class: Metabolism > Carbohydrate metabolism

## Propanoyl-CoA metabolism, propanoyl-CoA => succinyl-CoA (module M00741, partly present)
Step 1: Propanoyl-CoA => (S)-Methylmalonyl-CoA. ATP + Propanoyl-CoA + HCO3- <=> ADP + Orthophosphate + (S)-Methylmalonyl-CoA (R01859, EC 6.4.1.3). Catalysed by propionyl-CoA carboxylase beta subunit: ABE65_013650.
Step 2: (S)-Methylmalonyl-CoA <=> (R)-Methylmalonyl-CoA. (R)-Methylmalonyl-CoA <=> (S)-Methylmalonyl-CoA (R02765, EC 5.1.99.1). Catalysed by methylmalonyl-CoA/ethylmalonyl-CoA epimerase: ABE65_001910.
Step 3: (R)-Methylmalonyl-CoA <=> Succinyl-CoA (R00833, EC 5.4.99.2). Catalysed by methylmalonyl-CoA mutase, N-terminal domain: ABE65_013660; methylmalonyl-CoA mutase, C-terminal domain: ABE65_013655.

## Further reactions
Propanoyl-CoA <=> Propenoyl-CoA. Electron-transferring flavoprotein + Propanoyl-CoA <=> Reduced electron-transferring flavoprotein + Propenoyl-CoA (R04432, EC 1.3.8.1). Catalysed by butyryl-CoA dehydrogenase: ABE65_020280.
Propenoyl-CoA <=> 3-Hydroxypropionyl-CoA. 3-Hydroxypropionyl-CoA <=> Propenoyl-CoA + H2O (R03045, EC 4.2.1.17). Catalysed by enoyl-CoA hydratase: ABE65_003795.
Oxaloacetate + Propanoyl-CoA <=> 2-Methylcitrate. 2-Methylcitrate + CoA <=> Propanoyl-CoA + Oxaloacetate + H2O (R00931, EC 2.3.3.5). Catalysed by 2-methylcitrate synthase: ABE65_015490.
(Z)-But-2-ene-1,2,3-tricarboxylate <=> (2S,3R)-3-Hydroxybutane-1,2,3-tricarboxylate. (2S,3R)-3-Hydroxybutane-1,2,3-tricarboxylate <=> (Z)-But-2-ene-1,2,3-tricarboxylate + H2O (R04425, EC 4.2.1.99). Catalysed by aconitate hydratase A / 2-methylisocitrate dehydratase: ABE65_009260.
(2S,3R)-3-Hydroxybutane-1,2,3-tricarboxylate <=> Succinate. (2S,3R)-3-Hydroxybutane-1,2,3-tricarboxylate <=> Pyruvate + Succinate (R00409, EC 4.1.3.30). Catalysed by isocitrate/methylisocitrate lyase: ABE65_019715.
Propanoyl-CoA <=> Propionyladenylate. Propionyladenylate + CoA <=> AMP + Propanoyl-CoA (R00926, EC 6.2.1.1). Catalysed by acetyl-CoA synthetase: ABE65_004495, ABE65_015655, ABE65_015725.
Propionyladenylate <=> Propanoate. ATP + Propanoate <=> Diphosphate + Propionyladenylate (R01354, EC 6.2.1.1). Catalysed by acetyl-CoA synthetase: ABE65_004495, ABE65_015655, ABE65_015725.
Propanoyl phosphate <=> Propanoyl-CoA. Propanoyl-CoA + Orthophosphate <=> Propanoyl phosphate + CoA (R00921, EC 2.3.1.8). Catalysed by phosphate acetyltransferase: eutD (ABE65_020425).
Thiamin diphosphate + 2-Oxobutanoate => 2-(alpha-Hydroxypropyl)thiamine diphosphate. 2-Oxobutanoate + Thiamin diphosphate <=> 2-(alpha-Hydroxypropyl)thiamine diphosphate + CO2 (R10996, EC 1.2.4.4). Catalysed by 2-oxoisovalerate dehydrogenase E1 component subunit alpha: ABE65_003870, ABE65_013710; 2-oxoisovalerate dehydrogenase E1 component subunit beta: ABE65_003875, ABE65_013705.
2-(alpha-Hydroxypropyl)thiamine diphosphate + Enzyme N6-(lipoyl)lysine <=> Enzyme N6-(S-propyldihydrolipoyl)lysine + Thiamin diphosphate (R10997, EC 1.2.4.4). Catalysed by 2-oxoisovalerate dehydrogenase E1 component subunit alpha: ABE65_003870, ABE65_013710; 2-oxoisovalerate dehydrogenase E1 component subunit beta: ABE65_003875, ABE65_013705.
Enzyme N6-(S-propyldihydrolipoyl)lysine => Enzyme N6-(dihydrolipoyl)lysine + Propanoyl-CoA. Propanoyl-CoA + Enzyme N6-(dihydrolipoyl)lysine <=> CoA + Enzyme N6-(S-propyldihydrolipoyl)lysine (R10998, EC 2.3.1.168). Catalysed by 2-oxoisovalerate dehydrogenase E2 component (dihydrolipoyl transacylase): ABE65_003880, ABE65_013700.
Enzyme N6-(dihydrolipoyl)lysine => Enzyme N6-(lipoyl)lysine. Enzyme N6-(dihydrolipoyl)lysine + NAD+ <=> Enzyme N6-(lipoyl)lysine + NADH + H+ (R07618, EC 1.8.1.4). Catalysed by dihydrolipoyl dehydrogenase: ABE65_003885, ABE65_007845, ABE65_013715.
Propanoate <=> Propanoyl phosphate. ATP + Propanoate <=> ADP + Propanoyl phosphate (R01353, EC 2.7.2.1). Catalysed by acetate kinase: ABE65_015620.
beta-Alanine <=> 3-Oxopropanoate. beta-Alanine + 2-Oxoglutarate <=> 3-Oxopropanoate + L-Glutamate (R00908, EC 2.6.1.19). Catalysed by 4-aminobutyrate aminotransferase: ABE65_006140; 4-aminobutyrate aminotransferase / (S)-3-amino-2-methylpropionate transaminase / 5-aminovalerate transaminase: ABE65_009410.
Acetyl-CoA => Malonyl-CoA. ATP + Acetyl-CoA + HCO3- <=> ADP + Orthophosphate + Malonyl-CoA (R00742, EC 6.4.1.2). Catalysed by acetyl-CoA carboxylase, biotin carboxylase subunit: ABE65_008095, ABE65_013810; acetyl-CoA carboxylase carboxyl transferase subunit alpha: ABE65_015520; acetyl-CoA carboxylase carboxyl transferase subunit beta: ABE65_015525; acetyl-CoA carboxylase biotin carboxyl carrier protein: ABE65_008100, ABE65_013815.
Succinate <=> Succinyl-CoA. ATP + Succinate + CoA <=> ADP + Orthophosphate + Succinyl-CoA (R00405, EC 6.2.1.5). Catalysed by succinyl-CoA synthetase alpha subunit: ABE65_008560; succinyl-CoA synthetase beta subunit: sucC (ABE65_008555).
Glycerone phosphate => Methylglyoxal. Glycerone phosphate <=> Methylglyoxal + Orthophosphate (R01016, EC 4.2.3.3). Catalysed by methylglyoxal synthase: ABE65_012990.
(S)-Lactaldehyde <=> Methylglyoxal. (S)-Lactaldehyde + NADP+ <=> Methylglyoxal + NADPH + H+ (R02260, EC 1.1.1.283). Catalysed by methylglyoxal/glyoxal reductase: ABE65_004365, ABE65_004585.
